AGORA2 Clostridioides difficile ERR2221225: genome-scale metabolic model of Clostridioides difficile ERR2221225 (version 2.01)
AGORA2 reconstructs the metabolism of human-associated microbes: drafts from KBase/ModelSEED refined with the DEMETER pipeline (Heinken et al. 2023, PMID 36658342).

The model has 1310 reactions, 1138 metabolites and 843 genes. Metabolites by compartment: cytosol 979, extracellular space 159.

Subsystems (reactions, genes):
- Exchange/demand reaction: 173, 108
- Transport, extracellular: 168, 191
- Glycerophospholipid metabolism: 163, 21
- Fatty acid synthesis: 109, 8
- Cell wall biosynthesis: 51, 25
- Nucleotide interconversion: 48, 30
- Glycolysis/gluconeogenesis: 33, 42
- Valine, leucine, and isoleucine metabolism: 31, 13
- Vitamin B12 metabolism: 24, 11
- Folate metabolism: 23, 14
- Arginine and proline metabolism: 20, 30
- Methionine and cysteine metabolism: 19, 18
- Ubiquinone and other terpenoid-quinone biosynthesis: 18, 0
- Pyruvate metabolism: 18, 25
- Peptide metabolism: 18, 7
- Butanoate metabolism: 17, 21
- Glycine, serine, alanine, and threonine metabolism: 17, 22
- Phenylalanine metabolism: 16, 15
- Citric acid cycle: 15, 14
- NAD metabolism: 15, 11
- Reactions with no subsystem: 14, 15
- Terpenoid backbone biosynthesis: 14, 8
- Pyrimidine catabolism: 14, 9
- Pentose phosphate pathway: 14, 20
- Aminosugar metabolism: 12, 11
- Starch and sucrose metabolism: 12, 16
- Fructose and mannose metabolism: 12, 14
- Purine catabolism: 11, 16
- Purine synthesis: 11, 11
- Alanine and aspartate metabolism: 11, 18
- Vitamin B2 metabolism: 11, 8
- Pyrimidine synthesis: 11, 22
- Histidine metabolism: 11, 14
- CoA synthesis: 10, 9
- Lysine metabolism: 10, 9
- Glyoxylate and dicarboxylate metabolism: 10, 8
- Propanoate metabolism: 8, 6
- Fatty acid oxidation: 8, 6
- Thiamine metabolism: 8, 12
- Pentose and glucuronate interconversions: 7, 7
- Glutamate metabolism: 7, 6
- Tryptophan metabolism: 7, 3
- Urea cycle: 7, 7
- Heme synthesis: 7, 4
- Vitamin B6 metabolism: 6, 4
- Glutathione metabolism: 6, 8
- Galactose metabolism: 6, 10
- Stickland reaction: 5, 0
- Tyrosine metabolism: 5, 14
- Beta-alanine metabolism: 4, 1
- Nucleotide salvage pathway: 4, 5
- Cholesterol metabolism: 4, 4
- Plant polysaccharide degradation: 3, 1
- Biotin metabolism: 2, 4
- Sulfur metabolism: 2, 4
- Nucleotide sugar metabolism: 2, 2
- tRNA Charging: 2, 1
- Biosynthesis of siderophore group nonribosomal peptides: 2, 3
- Benzoate degradation: 2, 2
- ROS detoxification: 2, 4
- Phosphonate and phosphinate metabolism: 1, 1
- Tetrahydrobiopterin metabolism: 1, 1
- Miscellaneous: 1, 1
- Naphthalene degradation: 1, 1
- Oxidative phosphorylation: 1, 1
- Lipoate metabolism: 1, 3
- Selenoamino acid metabolism: 1, 1
- Lipopolysaccharide biosynthesis: 1, 1
- Others: 1, 1
- Unassigned: 1, 1